Target: Znfx1
Organism: Rattus norvegicus (translated from human by orthology)
Evidence: text mining, prediction, high-throughput screens or automatic expansion of pathway diagrams; not curated as such by hand
Identifier: Q7TP99

Text-mined or predicted regulation:
1. Transcription factors without a cited paper, each regulates transcription of Znfx1: A0A8I5ZMQ8, Egr1, Gata3, Hnf4a, Mitf [PAZAR, DoRothEA confidence D]; A0A8I5ZPH2, A6JIQ4, Kmt2a, Relb [ReMap, DoRothEA confidence D]; A6JNT8, Gtf2b, Gtf2f1, Irf3, Jun, Maff, Myc, Nrf1, Nrif1, Setdb1, Sin3a, Srebf1, Taf7, Tbp, Tfap2a [ENCODE-proximal]; Ets1 [ARACNe-GTEx, PAZAR, DoRothEA confidence D]; F7EYG9 [HOCOMOCO, ReMap, DoRothEA confidence C]; Irf1 [ARACNe-GTEx, HOCOMOCO, JASPAR, ReMap, DoRothEA confidence B]; Tfap2c [ENCODE-proximal, PAZAR, DoRothEA confidence D]